Purine and Pyrimidine Biosynthesis in Halotalea alkalilenta IHB B 13600
Subsystem of EMBL GEMs Halotalea alkalilenta IHB B 13600, a genome-scale metabolic model of Halotalea alkalilenta IHB B 13600. It holds 22 reactions and 23 genes.
The model file names no subsystems; reactions are grouped by the subsystem or pathway that their identifiers have in BiGG, VMH, KEGG or MetaCyc, so a group may be only a fragment of its pathway.

1. Adenylosuccinate synthase (ADSS), EC 6.3.4.4
   L-Aspartate + GTP + IMP -> N6-(1,2-Dicarboxyethyl)-AMP + GDP + 2 H+ + Phosphate  (cytosol)
   Genes: WP_064122364.1

2. Adenylsuccinate lyase (ADSL1r), EC 4.3.2.2
   N6-(1,2-Dicarboxyethyl)-AMP <-> AMP + Fumarate  (cytosol)
   Genes: WP_064124553.1

3. Adenylosuccinate lyase (ADSL2r), EC 4.3.2.2
   (S)-2-[5-Amino-1-(5-phospho-D-ribosyl)imidazole-4-carboxamido]succinate <-> 5-Amino-1-(5-Phospho-D-ribosyl)imidazole-4-carboxamide + Fumarate  (cytosol)
   Genes: WP_064124553.1

4. Phosphoribosylaminoimidazolecarboxamide formyltransferase (AICART), EC 2.1.2.3
   10-Formyltetrahydrofolate + 5-Amino-1-(5-Phospho-D-ribosyl)imidazole-4-carboxamide <-> 5-Formamido-1-(5-phospho-D-ribosyl)imidazole-4-carboxamide + 5,6,7,8-Tetrahydrofolate  (cytosol)
   Genes: WP_064122784.1

5. IMP cyclohydrolase (IMPC), EC 3.5.4.10
   H2O + IMP <-> 5-Formamido-1-(5-phospho-D-ribosyl)imidazole-4-carboxamide  (cytosol)
   Genes: WP_064122784.1

6. Phosphoribosylglycinamide formyltransferase (GARFT), EC 2.1.2.2
   10-Formyltetrahydrofolate + N1-(5-Phospho-D-ribosyl)glycinamide <-> N2-Formyl-N1-(5-phospho-D-ribosyl)glycinamide + H+ + 5,6,7,8-Tetrahydrofolate  (cytosol)
   Genes: WP_064122556.1

7. Phosphoribosylformylglycinamidine synthase (PRFGS), EC 6.3.5.3
   ATP + N2-Formyl-N1-(5-phospho-D-ribosyl)glycinamide + L-Glutamine + H2O -> ADP + 2-(Formamido)-N1-(5-phospho-D-ribosyl)acetamidine + L-Glutamate + H+ + Phosphate  (cytosol)
   Genes: WP_064123679.1

8. Phosphoribosylaminoimidazole synthase (PRAIS), EC 6.3.3.1
   ATP + 2-(Formamido)-N1-(5-phospho-D-ribosyl)acetamidine -> ADP + 5-amino-1-(5-phospho-D-ribosyl)imidazole + 2 H+ + Phosphate  (cytosol)
   Genes: WP_064122557.1

9. Aspartate carbamoyltransferase (ASPCT), EC 2.1.3.2
   L-Aspartate + Carbamoyl phosphate -> N-Carbamoyl-L-aspartate + H+ + Phosphate  (cytosol)
   Genes: WP_064123360.1

10. Dihydroorotase (DHORTS), EC 3.5.2.3
   (S)-Dihydroorotate + H2O <-> N-Carbamoyl-L-aspartate + H+  (cytosol)
   Genes: WP_064121604.1 or WP_064122081.1

11. CTP synthase (glutamine) (CTPS2), EC 6.3.4.2
   ATP + L-Glutamine + H2O + UTP -> ADP + CTP + L-Glutamate + 2 H+ + Phosphate  (cytosol)
   Genes: WP_064121137.1 or WP_064122103.1 or WP_064123717.1

12. Dihydoorotic acid dehydrogenase (quinone8) (DHORD2)
   (S)-Dihydroorotate + Ubiquinone-8 -> Orotate + Ubiquinol-8  (cytosol)
   Genes: WP_064123521.1

13. Orotate phosphoribosyltransferase (ORPT), EC 2.4.2.10
   Orotidine 5'-phosphate + Diphosphate <-> Orotate + 5-Phospho-alpha-D-ribose 1-diphosphate  (cytosol)
   Genes: WP_064121349.1

14. Glutamine phosphoribosyldiphosphate amidotransferase (GLUPRT), EC 2.4.2.14
   L-Glutamine + H2O + 5-Phospho-alpha-D-ribose 1-diphosphate -> L-Glutamate + Diphosphate + 5-Phospho-beta-D-ribosylamine  (cytosol)
   Genes: WP_064122727.1

15. Phosphoribosylglycinamide synthase (PRAGSr), EC 6.3.4.13
   ATP + Glycine + 5-Phospho-beta-D-ribosylamine <-> ADP + N1-(5-Phospho-D-ribosyl)glycinamide + H+ + Phosphate  (cytosol)
   Genes: WP_064123430.1

16. Dihydroorotic acid (menaquinone-8) (DHORD5)
   (S)-Dihydroorotate + Menaquinone 8 -> Menaquinol 8 + Orotate  (cytosol)
   Genes: WP_064123521.1

17. Dihydoorotic acid dehydrogenase  irreversible (DHORDi), EC 1.3.99.11
   (S)-Dihydroorotate + O2 -> Hydrogen peroxide + Orotate  (cytosol)
   Genes: WP_064123521.1

18. IMP dehydrogenase (IMPD), EC 1.1.1.205
   H2O + IMP + NAD+ -> H+ + NADH + Xanthosine 5'-phosphate  (cytosol)
   Genes: WP_064122188.1 or WP_064123553.1

19. GMP synthase (GMPS), EC 6.3.5.2
   ATP + Ammonium + Xanthosine 5'-phosphate -> AMP + GMP + 2 H+ + Diphosphate  (cytosol)
   Genes: WP_064121117.1 or WP_064122024.1

20. GMP synthase (GMPS2), EC 6.3.5.2
   ATP + L-Glutamine + H2O + Xanthosine 5'-phosphate -> AMP + L-Glutamate + GMP + 2 H+ + Diphosphate  (cytosol)
   Genes: WP_064121117.1 or WP_064122024.1 or WP_064122189.1

21. Orotidine-5'-phosphate decarboxylase (OMPDC), EC 4.1.1.23
   H+ + Orotidine 5'-phosphate -> CO2 + UMP  (cytosol)
   Genes: WP_064122513.1

22. Phosphoribosylaminoimidazolesuccinocarboxamide synthase (PRASCSi), EC 6.3.2.6
   5-amino-1-(5-phospho-D-ribosyl)imidazole-4-carboxylate + L-Aspartate + ATP -> (S)-2-[5-Amino-1-(5-phospho-D-ribosyl)imidazole-4-carboxamido]succinate + ADP + H+ + Phosphate  (cytosol)
   Genes: WP_064123655.1

Genes: WP_064124553.1, WP_064122364.1, WP_064122784.1, WP_064123360.1, WP_064121137.1, WP_064122103.1, WP_064123717.1, WP_064123521.1, WP_064121604.1, WP_064122081.1, WP_064122556.1, WP_064122727.1, WP_064121117.1, WP_064122024.1, WP_064122189.1, WP_064122188.1, WP_064123553.1, WP_064122513.1, WP_064121349.1, WP_064123430.1, WP_064122557.1, WP_064123655.1, WP_064123679.1